Propanoate degradation in Lipingzhangella halophila

Class: Organic acid metabolism. Proteins placed by automatic annotation (unreviewed entries).

Member: aconitate hydratase (EC 4.2.1.3). Genes: F4561_003010 (A0A7W7W3Y7)
  citrate = D-threo-isocitrate [RHEA:10336]
Member: 3-isopropylmalate dehydratase (EC 4.2.1.33). Genes: leuC (F4561_004414, A0A7W7RKD7)
  (2R,3S)-3-isopropylmalate = (2S)-2-isopropylmalate [RHEA:32287]
